Pathway: Pyruvate metabolism - Erwinia amylovora ATCC 49946
KEGG pathway eay00620
Organism: Erwinia amylovora ATCC 49946 (Prokaryotes > Bacteria > Enterobacteria > Erwinia)
Genes are placed on KEGG's reference pathway by orthology. The organism may not use every step.
Class: Metabolism > Carbohydrate metabolism

Pyruvate oxidation, pyruvate => acetyl-CoA (module M00307, complete in this genome):
Step 1: Pyruvate + Thiamin diphosphate => 2-(alpha-Hydroxyethyl)thiamine diphosphate. Pyruvate + Thiamin diphosphate <=> 2-(alpha-Hydroxyethyl)thiamine diphosphate + CO2 (R00014, EC 1.2.4.1). Catalysed by pyruvate dehydrogenase E1 component: aceE (EAM_0747).
Step 2: 2-(alpha-Hydroxyethyl)thiamine diphosphate + Enzyme N6-(lipoyl)lysine <=> [Dihydrolipoyllysine-residue acetyltransferase] S-acetyldihydrolipoyllysine + Thiamin diphosphate (R03270, EC 1.2.4.1). Catalysed by pyruvate dehydrogenase E1 component: aceE.
Step 3: [Dihydrolipoyllysine-residue acetyltransferase] S-acetyldihydrolipoyllysine <=> Acetyl-CoA + Enzyme N6-(dihydrolipoyl)lysine. Acetyl-CoA + Enzyme N6-(dihydrolipoyl)lysine <=> CoA + [Dihydrolipoyllysine-residue acetyltransferase] S-acetyldihydrolipoyllysine (R02569, EC 2.3.1.12). Catalysed by pyruvate dehydrogenase E2 component (dihydrolipoyllysine-residue acetyltransferase): aceF (EAM_0748).
  Alternative to steps 1-3: Pyruvate => Acetyl-CoA. Pyruvate + CoA + NAD+ <=> Acetyl-CoA + CO2 + NADH + H+ (R00209, EC 1.2.1.104). Catalysed by pyruvate dehydrogenase E1 component: aceE; dihydrolipoyl dehydrogenase: lpdA (EAM_0749); pyruvate dehydrogenase E2 component (dihydrolipoyllysine-residue acetyltransferase): aceF.
Step 4: Enzyme N6-(dihydrolipoyl)lysine <=> Enzyme N6-(lipoyl)lysine. Enzyme N6-(dihydrolipoyl)lysine + NAD+ <=> Enzyme N6-(lipoyl)lysine + NADH + H+ (R07618, EC 1.8.1.4). Catalysed by dihydrolipoyl dehydrogenase: lpdA.

Further reactions:
  Acetate <=> Acetyl adenylate. ATP + Acetate <=> Diphosphate + Acetyl adenylate (R00316, EC 6.2.1.1). Catalysed by acetyl-CoA synthetase: acs (EAM_0327).
  Acetyl adenylate <=> Acetyl-CoA. Acetyl adenylate + CoA <=> AMP + Acetyl-CoA (R00236, EC 6.2.1.1). Catalysed by acetyl-CoA synthetase: acs.
  Ethanol <=> Acetaldehyde. Ethanol + NADP+ <=> Acetaldehyde + NADPH + H+ (R00746, EC 1.1.1.2). Catalysed by alcohol/geraniol dehydrogenase (NADP+): EAM_3313; alcohol dehydrogenase (NADP+): EAM_0306, EAM_3413.
  Ethanol <=> Acetaldehyde. Ethanol + NAD+ <=> Acetaldehyde + NADH + H+ (R00754, EC 1.1.1.1). Catalysed by S-(hydroxymethyl)glutathione dehydrogenase / alcohol dehydrogenase: adhC (EAM_2212); alcohol dehydrogenase, propanol-preferring: adhP (EAM_1064).
  Ethanol => Acetaldehyde. Ethanol + Ubiquinone <=> Acetaldehyde + Ubiquinol (R09479, EC 1.1.5.5). Catalysed by alcohol dehydrogenase (quinone), cytochrome c subunit: EAM_0338.

Compounds on the reference map, across all species:
Pyruvate; Acetyl-CoA; Acetate; Oxaloacetate; Succinate; Formate; Thiamin diphosphate; Phosphoenolpyruvate; Malonyl-CoA; Acetaldehyde; Fumarate; (S)-Malate; (S)-Lactate; Acetyl phosphate; (R)-Lactate; Acetoacetyl-CoA; (S)-Lactaldehyde; Ethanol; Methylglyoxal; (R)-Lactaldehyde; (R)-2-Hydroxybutane-1,2,4-tricarboxylate; (R)-2-Ethylmalate; alpha-Isopropylmalate; Acetylenedicarboxylate; (R)-S-Lactoylglutathione; 2-Hydroxyethylenedicarboxylate; 2-(alpha-Hydroxyethyl)thiamine diphosphate; Acetyl adenylate; 2-Propylmalate; Enzyme N6-(lipoyl)lysine; Enzyme N6-(dihydrolipoyl)lysine; [Dihydrolipoyllysine-residue acetyltransferase] S-acetyldihydrolipoyllysine

Modules complete in this genome:
  Phosphate acetyltransferase-acetate kinase pathway, acetyl-CoA => acetate (M00579)
  CAM (Crassulacean acid metabolism), dark (M00168)
  Pyruvate oxidation, pyruvate => acetyl-CoA (M00307)

Related pathways:
  Glycolysis / Gluconeogenesis; Citrate cycle (TCA cycle); Fatty acid biosynthesis; Alanine, aspartate and glutamate metabolism; Glycine, serine and threonine metabolism; Valine, leucine and isoleucine biosynthesis; Lysine biosynthesis; Glyoxylate and dicarboxylate metabolism; Propanoate metabolism; Butanoate metabolism; Nicotinate and nicotinamide metabolism
